Peptidoglycan biosynthesis in Chlorogloeopsis fritschii PCC 6912

Class: Cell wall biogenesis. Proteins placed by automatic annotation (unreviewed entries).

Member: D-alanine--D-alanine ligase (EC 6.3.2.4). Genes: ddl (PCC6912_15790, A0A3S0XZU0)
  2 D-alanine + ATP = D-alanyl-D-alanine + ADP + phosphate + H(+) [RHEA:11224]
Member: UDP-N-acetylmuramate dehydrogenase (EC 1.3.1.98). Genes: murB (PCC6912_33950, A0A3S0XWE8)
  UDP-N-acetyl-alpha-D-muramate + NADP(+) = UDP-N-acetyl-3-O-(1-carboxyvinyl)-alpha-D-glucosamine + NADPH + H(+) [RHEA:12248]
Member: glutamate racemase (EC 5.1.1.3). Genes: murI (PCC6912_42810, A0A433N518)
  L-glutamate = D-glutamate [RHEA:12813]
Member: UDP-N-acetylmuramoyl-L-alanine--D-glutamate ligase (EC 6.3.2.9). Genes: murD (PCC6912_62310, A0A433MX08)
  UDP-N-acetyl-alpha-D-muramoyl-L-alanine + D-glutamate + ATP = UDP-N-acetyl-alpha-D-muramoyl-L-alanyl-D-glutamate + ADP + phosphate + H(+) [RHEA:16429]
Member: UDP-N-acetylglucosamine 1-carboxyvinyltransferase (EC 2.5.1.7). Genes: murA (PCC6912_08810, A0A433NQG6)
  phosphoenolpyruvate + UDP-N-acetyl-alpha-D-glucosamine = UDP-N-acetyl-3-O-(1-carboxyvinyl)-alpha-D-glucosamine + phosphate [RHEA:18681]
Member: UDP-N-acetylmuramate--L-alanine ligase (EC 6.3.2.8). Genes: murC (PCC6912_33960, A0A433NBD0)
  UDP-N-acetyl-alpha-D-muramate + L-alanine + ATP = UDP-N-acetyl-alpha-D-muramoyl-L-alanine + ADP + phosphate + H(+) [RHEA:23372]
Member: UDP-N-acetylmuramoyl-L-alanyl-D-glutamate--2,6-diaminopimelate ligase (EC 6.3.2.13). Genes: murE (PCC6912_13460, A0A433NMM7)
  UDP-N-acetyl-alpha-D-muramoyl-L-alanyl-D-glutamate + meso-2,6-diaminopimelate + ATP = UDP-N-acetyl-alpha-D-muramoyl-L-alanyl-gamma-D-glutamyl-meso-2,6-diaminopimelate + ADP + phosphate + H(+) [RHEA:23676]
Member: UDP-N-acetylmuramoyl-tripeptide--D-alanyl-D-alanine ligase (EC 6.3.2.10). Genes: murF (PCC6912_53950, A0A433N026)
  D-alanyl-D-alanine + UDP-N-acetyl-alpha-D-muramoyl-L-alanyl-gamma-D-glutamyl-meso-2,6-diaminopimelate + ATP = UDP-N-acetyl-alpha-D-muramoyl-L-alanyl-gamma-D-glutamyl-meso-2,6-diaminopimeloyl-D-alanyl-D-alanine + ADP + phosphate + H(+) [RHEA:28374]
Member: phospho-N-acetylmuramoyl-pentapeptide-transferase (EC 2.7.8.13). Genes: mraY (PCC6912_39000, A0A3S0Y675)
  UDP-N-acetyl-alpha-D-muramoyl-L-alanyl-gamma-D-glutamyl-meso-2,6-diaminopimeloyl-D-alanyl-D-alanine + di-trans,octa-cis-undecaprenyl phosphate = di-trans,octa-cis-undecaprenyl diphospho-N-acetyl-alpha-D-muramoyl-L-alanyl-D-glutamyl-meso-2,6-diaminopimeloyl-D-alanyl-D-alanine + UMP [RHEA:28386]
Member: undecaprenyldiphospho-muramoylpentapeptide beta-N-acetylglucosaminyltransferase (EC 2.4.1.227). Genes: murG (PCC6912_30460, A0A433NDQ2)
  di-trans,octa-cis-undecaprenyl diphospho-N-acetyl-alpha-D-muramoyl-L-alanyl-D-glutamyl-meso-2,6-diaminopimeloyl-D-alanyl-D-alanine + UDP-N-acetyl-alpha-D-glucosamine = di-trans,octa-cis-undecaprenyl diphospho-[N-acetyl-alpha-D-glucosaminyl-(1->4)]-N-acetyl-alpha-D-muramoyl-L-alanyl-D-glutamyl-meso-2,6-diaminopimeloyl-D-alanyl-D-alanine + UDP + H(+) [RHEA:31227]
Member: lipid II isoglutaminyl synthase (glutamine-hydrolyzing) (EC 6.3.5.13); glutaminase (EC 3.5.1.2). Genes: gatD (PCC6912_59330, A0A3S0XHK9)
  beta-D-GlcNAc-(1->4)-Mur2Ac(oyl-L-Ala-gamma-D-Glu-L-Lys-D-Ala-D-Ala)-di-trans,octa-cis-undecaprenyl diphosphate + L-glutamine + ATP + H2O = beta-D-GlcNAc-(1->4)-Mur2Ac(oyl-L-Ala-D-isoglutaminyl-L-Lys-D-Ala-D-Ala)-di-trans,octa-cis-undecaprenyl diphosphate + L-glutamate + ADP + phosphate + H(+) [RHEA:57928]
  L-glutamine + H2O = L-glutamate + NH4(+) [RHEA:15889]
Member: lipid II isoglutaminyl synthase (glutamine-hydrolyzing) (EC 6.3.5.13). Genes: murT (PCC6912_59310, A0A3S0ZV88)
  beta-D-GlcNAc-(1->4)-Mur2Ac(oyl-L-Ala-gamma-D-Glu-L-Lys-D-Ala-D-Ala)-di-trans,octa-cis-undecaprenyl diphosphate + L-glutamine + ATP + H2O = beta-D-GlcNAc-(1->4)-Mur2Ac(oyl-L-Ala-D-isoglutaminyl-L-Lys-D-Ala-D-Ala)-di-trans,octa-cis-undecaprenyl diphosphate + L-glutamate + ADP + phosphate + H(+) [RHEA:57928]
  beta-D-GlcNAc-(1->4)-Mur2Ac(oyl-L-Ala-gamma-D-Glu-L-Lys-D-Ala-D-Ala)-di-trans,octa-cis-undecaprenyl diphosphate + ATP = beta-D-GlcNAc-(1->4)-Mur2Ac(oyl-L-Ala-gamma-D-O-P-Glu-L-Lys-D-Ala-D-Ala)-di-trans,octa-cis-undecaprenyl diphosphate + ADP [RHEA:59488]
  beta-D-GlcNAc-(1->4)-Mur2Ac(oyl-L-Ala-gamma-D-O-P-Glu-L-Lys-D-Ala-D-Ala)-di-trans,octa-cis-undecaprenyl diphosphate + NH4(+) = beta-D-GlcNAc-(1->4)-Mur2Ac(oyl-L-Ala-D-isoglutaminyl-L-Lys-D-Ala-D-Ala)-di-trans,octa-cis-undecaprenyl diphosphate + phosphate + H(+) [RHEA:57932]
Other members. Genes: PCC6912_37790 (A0A3S0XQ23), PCC6912_51810 (A0A3S0XQK0), PCC6912_61430 (A0A3S0ZGX3), murJ (PCC6912_08650, A0A3S0ZXJ1), PCC6912_62540 (A0A433MWV1), PCC6912_61440 (A0A433MX44), PCC6912_36570 (A0A433N9B9), PCC6912_06130 (A0A433NPN2)
